TRNA-queuosine biosynthesis in Duganella sacchari

Class: tRNA modification. Proteins placed by automatic annotation (unreviewed entries).

Member: preQ1 synthase (EC 1.7.1.13). Genes: queF (SAMN05192549_108101, A0A1M7QVN0)
  7-aminomethyl-7-carbaguanine + 2 NADP(+) = 7-cyano-7-carbaguanine + 2 NADPH + 3 H(+) [RHEA:13409]
Member: tRNA-guanosine(34) preQ1 transglycosylase (EC 2.4.2.29). Genes: tgt (SAMN05192549_10613, A0A1M7PZW8)
  7-aminomethyl-7-carbaguanine + guanosine(34) in tRNA = 7-aminomethyl-7-carbaguanosine(34) in tRNA + guanine [RHEA:24104]
Member: S-adenosylmethionine:tRNA ribosyltransferase-isomerase (EC 2.4.99.17). Genes: queA (SAMN05192549_10612, A0A1M7PZW6)
  7-aminomethyl-7-carbaguanosine(34) in tRNA + S-adenosyl-L-methionine = epoxyqueuosine(34) in tRNA + adenine + L-methionine + 2 H(+) [RHEA:32155]
Member: epoxyqueuosine reductase (EC 1.17.99.6). Genes: queG (SAMN05192549_11451, A0A1M7R8E2)
  epoxyqueuosine(34) in tRNA + AH2 = queuosine(34) in tRNA + A + H2O [RHEA:32159]
